Folate transport and metabolism - Oppia nitens
KEGG pathway ont04981
Organism: Oppia nitens (Eukaryotes > Animals > other Arthropods > Chelicerates)
Projected from a reference pathway through KEGG orthologs, so not all of it need apply to this organism.
Only part of this genome's gene assignments is listed here.
Class: Organismal Systems > Digestive system

Genes:
- 128961553: methylenetetrahydrofolate reductase (NADPH) [K25004; EC 1.5.1.53]
